# Amino sugar and nucleotide sugar metabolism - Burkholderia multivorans ATCC 17616 (Tohoku)
KEGG pathway bmj00520
Organism: Burkholderia multivorans ATCC 17616 (Tohoku) (Prokaryotes > Bacteria > Betaproteobacteria > Burkholderia)
Projected from a reference pathway through KEGG orthologs, so not all of it need apply to this organism.
Class: Metabolism > Glycan biosynthesis and metabolism

## UDP-MurNAc biosynthesis, Fru-6P => UDP-MurNAc (module M00995, complete in this genome)
Step 1: D-Fructose 6-phosphate => D-Glucosamine 6-phosphate. L-Glutamine + D-Fructose 6-phosphate <=> L-Glutamate + D-Glucosamine 6-phosphate (R00768, EC 2.6.1.16). Catalysed by glutamine---fructose-6-phosphate transaminase (isomerizing): glmS (BMULJ_00256), BMULJ_02776, glmS (BMULJ_00733), glmS (BMULJ_03348), glmS (BMULJ_04024).
Step 2: D-Glucosamine 6-phosphate <=> alpha-D-Glucosamine 1-phosphate. alpha-D-Glucosamine 1-phosphate <=> D-Glucosamine 6-phosphate (R02060, EC 5.4.2.10). Catalysed by phosphoglucosamine mutase: glmM (BMULJ_01222).
Step 3: alpha-D-Glucosamine 1-phosphate => N-Acetyl-alpha-D-glucosamine 1-phosphate. Acetyl-CoA + alpha-D-Glucosamine 1-phosphate <=> CoA + N-Acetyl-alpha-D-glucosamine 1-phosphate (R05332, EC 2.3.1.157). Catalysed by bifunctional UDP-N-acetylglucosamine pyrophosphorylase / glucosamine-1-phosphate N-acetyltransferase: glmU (BMULJ_00257).
Step 4: N-Acetyl-alpha-D-glucosamine 1-phosphate => UDP-N-acetyl-alpha-D-glucosamine. UTP + N-Acetyl-alpha-D-glucosamine 1-phosphate <=> Diphosphate + UDP-N-acetyl-alpha-D-glucosamine (R00416, EC 2.7.7.23). Catalysed by bifunctional UDP-N-acetylglucosamine pyrophosphorylase / glucosamine-1-phosphate N-acetyltransferase: glmU.
Step 5: UDP-N-acetyl-alpha-D-glucosamine => UDP-N-acetyl-3-(1-carboxyvinyl)-D-glucosamine. Phosphoenolpyruvate + UDP-N-acetyl-alpha-D-glucosamine <=> UDP-N-acetyl-3-(1-carboxyvinyl)-D-glucosamine + Orthophosphate (R00660, EC 2.5.1.7). Catalysed by UDP-N-acetylglucosamine 1-carboxyvinyltransferase: murA (BMULJ_02928), murA (BMULJ_04277).
Step 6: UDP-N-acetyl-3-(1-carboxyvinyl)-D-glucosamine => UDP-N-acetylmuramate. UDP-N-acetylmuramate + NAD+ <=> UDP-N-acetyl-3-(1-carboxyvinyl)-D-glucosamine + NADH + H+ (R03191, EC 1.3.1.98). Catalysed by UDP-N-acetylmuramate dehydrogenase: murB (BMULJ_02518). Alternatively: UDP-N-acetylmuramate + NADP+ <=> UDP-N-acetyl-3-(1-carboxyvinyl)-D-glucosamine + NADPH + H+ (R03192, EC 1.3.1.98). Catalysed by UDP-N-acetylmuramate dehydrogenase: murB.

## UDP-MurNAc biosynthesis, anhMurNAc => UDP-MurNAc (module M00996, complete in this genome)
Step 1: 1,6-Anhydro-N-acetyl-beta-muramate => N-Acetylmuramic acid 6-phosphate. ATP + 1,6-Anhydro-N-acetyl-beta-muramate + H2O <=> ADP + N-Acetylmuramic acid 6-phosphate (R12755, EC 2.7.1.170). Catalysed by anhydro-N-acetylmuramic acid kinase: anmK (BMULJ_00537).
Step 2: N-Acetylmuramic acid 6-phosphate => N-Acetylmuramate. N-Acetylmuramic acid 6-phosphate + H2O <=> N-Acetylmuramate + Orthophosphate (R11785, EC 3.1.3.105). Catalysed by N-acetyl-D-muramate 6-phosphate phosphatase: gph (BMULJ_00971).
Step 3: N-Acetylmuramate => N-Acetylmuramic acid alpha-1-phosphate. N-Acetylmuramate + ATP <=> N-Acetylmuramic acid alpha-1-phosphate + ADP (R11024, EC 2.7.1.221). Catalysed by N-acetylmuramate 1-kinase: BMULJ_02674.
Step 4: N-Acetylmuramic acid alpha-1-phosphate => UDP-N-acetylmuramate. N-Acetylmuramic acid alpha-1-phosphate + UTP <=> UDP-N-acetylmuramate + Diphosphate (R11025, EC 2.7.7.99). Catalysed by N-acetyl-alpha-D-muramate 1-phosphate uridylyltransferase: BMULJ_02675.

## UDP-Glc biosynthesis, Glc => UDP-Glc (module M00549, complete in this genome)
Step 1: alpha-D-Glucose => alpha-D-Glucose 6-phosphate. ATP + alpha-D-Glucose <=> ADP + alpha-D-Glucose 6-phosphate (R01786, EC 2.7.1.2). Catalysed by glucokinase: glk (BMULJ_00800).
Step 2: alpha-D-Glucose 6-phosphate <=> D-Glucose 1-phosphate. D-Glucose 1-phosphate <=> alpha-D-Glucose 6-phosphate (R00959, EC 5.4.2.2). Catalysed by phosphomannomutase / phosphoglucomutase: manB (BMULJ_00739).
Step 3: D-Glucose 1-phosphate <=> UDP-glucose. UTP + D-Glucose 1-phosphate <=> Diphosphate + UDP-glucose (R00289, EC 2.7.7.9). Catalysed by UTP--glucose-1-phosphate uridylyltransferase: galU (BMULJ_01366), galU (BMULJ_03906).

## UDP-Xyl/L-Ara biosynthesis, UDP-Glc => UDP-Xyl => UDP-L-Ala (module M00997, complete in this genome)
Step 1: UDP-glucose => UDP-glucuronate. UDP-glucose + H2O + 2 NAD+ <=> UDP-glucuronate + 2 NADH + 2 H+ (R00286, EC 1.1.1.22). Catalysed by UDPglucose 6-dehydrogenase: ugd (BMULJ_00986), ugd (BMULJ_03596), ugd (BMULJ_04749).
Step 2: UDP-glucuronate => UDP-D-xylose. UDP-glucuronate <=> UDP-D-xylose + CO2 (R01384, EC 4.1.1.35). Catalysed by UDP-glucuronate decarboxylase: rfbB (BMULJ_06046), rfbB (BMULJ_04747).
Step 3: UDP-D-xylose <=> UDP-L-arabinose. UDP-L-arabinose <=> UDP-D-xylose (R01473, EC 5.1.3.5). Catalysed by UDP-arabinose 4-epimerase: galE (BMULJ_04748).

## GDP-Man biosynthesis, Fru-6P => GDP-Man (module M01000, complete in this genome)
Step 1: D-Fructose 6-phosphate <=> D-Mannose 6-phosphate. D-Mannose 6-phosphate <=> D-Fructose 6-phosphate (R00772, EC 5.3.1.8). Catalysed by mannose-1-phosphate guanylyltransferase / mannose-6-phosphate isomerase: manC (BMULJ_03594), manC (BMULJ_04109).
Step 2: D-Mannose 6-phosphate <=> D-Mannose 1-phosphate (R01818, EC 5.4.2.8). Catalysed by phosphomannomutase / phosphoglucomutase: manB.
Step 3: D-Mannose 1-phosphate <=> GDP-mannose. GTP + D-Mannose 1-phosphate <=> Diphosphate + GDP-mannose (R00885, EC 2.7.7.13). Catalysed by mannose-1-phosphate guanylyltransferase / mannose-6-phosphate isomerase: manC.

## Further reactions
- UDP-glucose <=> UDP-alpha-D-galactose (R00291, EC 5.1.3.2). Catalysed by UDP-glucose 4-epimerase: galE (BMULJ_00735).
- N-Acetyl-D-glucosamine 6-phosphate => D-Glucosamine 6-phosphate. N-Acetyl-D-glucosamine 6-phosphate + H2O <=> D-Glucosamine 6-phosphate + Acetate (R02059, EC 3.5.1.25). Catalysed by N-acetylglucosamine-6-phosphate deacetylase: nagA (BMULJ_02777).
- N-Acetyl-D-glucosamine => N-Acetyl-D-glucosamine 6-phosphate. Protein N(pi)-phospho-L-histidine + N-Acetyl-D-glucosamine <=> Protein histidine + N-Acetyl-D-glucosamine 6-phosphate (R05199, EC 2.7.1.193). Catalysed by N-acetylglucosamine PTS system EIICBA or EIICB component: pts-Nag-EIIB (BMULJ_02774).
- N-Acetyl-D-glucosamine => N-Acetyl-alpha-D-glucosamine 1-phosphate. N-Acetyl-D-glucosamine + ATP <=> N-Acetyl-alpha-D-glucosamine 1-phosphate + ADP (R08968, EC 2.7.1.162, 2.7.1.-). Catalysed by N-acetylmuramate 1-kinase: BMULJ_02674.
- D-Glucosamine => D-Glucosamine 6-phosphate. ATP + D-Glucosamine <=> ADP + D-Glucosamine 6-phosphate (R01961, EC 2.7.1.8). Catalysed by glucosamine kinase: nagK (BMULJ_03109).
- Chitobiose => N-Acetyl-D-glucosamine. Chitobiose + H2O <=> 2 N-Acetyl-D-glucosamine (R00022, EC 3.2.1.52). Catalysed by beta-N-acetylhexosaminidase: nagZ (BMULJ_01076).
- alpha-D-Glucose 6-phosphate <=> beta-D-Fructose 6-phosphate (R02740, EC 5.3.1.9). Catalysed by glucose-6-phosphate isomerase: pgi (BMULJ_01886).
- alpha-D-Glucose 6-phosphate <=> D-Fructose 6-phosphate (R13199, EC 5.3.1.9). Catalysed by glucose-6-phosphate isomerase: pgi.
- D-Mannose => D-Mannose 6-phosphate. Protein N(pi)-phospho-L-histidine + D-Mannose <=> Protein histidine + D-Mannose 6-phosphate (R02630, EC 2.7.1.191). Catalysed by mannose PTS system EIIA component: pts-Unk-EIIA (BMULJ_02814).
- D-Fructose => D-Fructose 6-phosphate. ATP + D-Fructose <=> ADP + D-Fructose 6-phosphate (R00760, EC 2.7.1.4). Catalysed by fructokinase: scrK (BMULJ_01526), scrK (BMULJ_00264), scrK (BMULJ_02560).

## Other genes on the map
- dpm1 (BMULJ_01830): dolichol-phosphate mannosyltransferase [K10012; EC 2.4.2.53]
- BMULJ_01833: polysaccharide deacetylase family protein [K13014; EC 3.5.1.-]
- gmd (BMULJ_03899): GDP-mannose 4,6-dehydratase [K01711; EC 4.2.1.47]
- BMULJ_03898: NAD-dependent epimerase/dehydratase [K22252; EC 1.1.1.135]
- ascD (BMULJ_02455): CDP-6-deoxy-delta-3,4-glucoseen reductase [K00523; EC 1.17.1.1]

## Modules complete in this genome
- UDP-Glc biosynthesis, Glc => UDP-Glc (M00549)
- UDP-GlcNAc biosynthesis, prokaryotes, Fru-6P => UDP-GlcNAc (M00909)
- UDP-MurNAc biosynthesis, Fru-6P => UDP-MurNAc (M00995)
- UDP-Xyl/L-Ara biosynthesis, UDP-Glc => UDP-Xyl => UDP-L-Ala (M00997)
- UDP-MurNAc biosynthesis, anhMurNAc => UDP-MurNAc (M00996)
- GDP-Man biosynthesis, Fru-6P => GDP-Man (M01000)
